L-histidine biosynthesis in Oceanomicrobium pacificus

Class: Amino-acid biosynthesis. Proteins placed by automatic annotation (unreviewed entries).

Sub-pathway: L-histidine from 5-phospho-alpha-D-ribose 1-diphosphate
Step 1 of 9: ATP phosphoribosyltransferase (EC 2.4.2.17). Genes: GSH16_07520 (A0A6B0TWB8)
  1-(5-phospho-beta-D-ribosyl)-ATP + diphosphate = 5-phospho-alpha-D-ribose 1-diphosphate + ATP [RHEA:18473]
Step 2 of 9: phosphoribosyl-ATP diphosphatase (EC 3.6.1.31). Genes: hisE (GSH16_00500, A0A6B0TJ53)
  1-(5-phospho-beta-D-ribosyl)-ATP + H2O = 1-(5-phospho-beta-D-ribosyl)-5'-AMP + diphosphate + H(+) [RHEA:22828]
Step 3 of 9: phosphoribosyl-AMP cyclohydrolase (EC 3.5.4.19); phosphoribosyl-ATP diphosphatase (EC 3.6.1.31). Genes: hisI (GSH16_10555, A0A6B0TX77)
  1-(5-phospho-beta-D-ribosyl)-5'-AMP + H2O = 1-(5-phospho-beta-D-ribosyl)-5-[(5-phospho-beta-D-ribosylamino)methylideneamino]imidazole-4-carboxamide [RHEA:20049]
  1-(5-phospho-beta-D-ribosyl)-ATP + H2O = 1-(5-phospho-beta-D-ribosyl)-5'-AMP + diphosphate + H(+) [RHEA:22828]
Step 4 of 9: 1-(5-phosphoribosyl)-5-[(5-phosphoribosylamino)methylideneamino]imidazole-4-carboxamide isomerase (EC 5.3.1.16). Genes: hisA (GSH16_00490, A0A6B0TRB9)
  1-(5-phospho-beta-D-ribosyl)-5-[(5-phospho-beta-D-ribosylamino)methylideneamino]imidazole-4-carboxamide = 5-[(5-phospho-1-deoxy-D-ribulos-1-ylimino)methylamino]-1-(5-phospho-beta-D-ribosyl)imidazole-4-carboxamide [RHEA:15469]
Step 5 of 9: imidazole glycerol-phosphate synthase (EC 4.3.2.10). Genes: hisF (GSH16_00495, A0A6B0TQ34)
  5-[(5-phospho-1-deoxy-D-ribulos-1-ylimino)methylamino]-1-(5-phospho-beta-D-ribosyl)imidazole-4-carboxamide + L-glutamine = D-erythro-1-(imidazol-4-yl)glycerol 3-phosphate + 5-amino-1-(5-phospho-beta-D-ribosyl)imidazole-4-carboxamide + L-glutamate + H(+) [RHEA:24793]
Step 5 of 9: imidazole glycerol-phosphate synthase (EC 4.3.2.10); glutaminase (EC 3.5.1.2). Genes: hisH (GSH16_00480, A0A6B0TRS2)
  5-[(5-phospho-1-deoxy-D-ribulos-1-ylimino)methylamino]-1-(5-phospho-beta-D-ribosyl)imidazole-4-carboxamide + L-glutamine = D-erythro-1-(imidazol-4-yl)glycerol 3-phosphate + 5-amino-1-(5-phospho-beta-D-ribosyl)imidazole-4-carboxamide + L-glutamate + H(+) [RHEA:24793]
  L-glutamine + H2O = L-glutamate + NH4(+) [RHEA:15889]
Step 6 of 9: imidazoleglycerol-phosphate dehydratase (EC 4.2.1.19). Genes: hisB (GSH16_00475, A0A6B0TYB2)
  D-erythro-1-(imidazol-4-yl)glycerol 3-phosphate = 3-(imidazol-4-yl)-2-oxopropyl phosphate + H2O [RHEA:11040]
Step 7 of 9: histidinol-phosphate transaminase (EC 2.6.1.9). Genes: hisC (GSH16_02295, A0A6B0TSS0)
  L-histidinol phosphate + 2-oxoglutarate = 3-(imidazol-4-yl)-2-oxopropyl phosphate + L-glutamate [RHEA:23744]
Step 8 of 9: histidinol-phosphatase (EC 3.1.3.15). Genes: hisN (GSH16_00095, A0A6B0THD9)
  L-histidinol phosphate + H2O = L-histidinol + phosphate [RHEA:14465]
Step 9 of 9: histidinol dehydrogenase (EC 1.1.1.23). Genes: hisD (GSH16_13895, A0A6B0TYN7)
  L-histidinol + 2 NAD(+) + H2O = L-histidine + 2 NADH + 3 H(+) [RHEA:20641]
